EMBL GEMs Desulfosporosinus orientis DSM 765: Butanoate metabolism
Organism: Desulfosporosinus orientis DSM 765
7 reactions and 8 genes.
The model file names no subsystems; reactions are grouped by the subsystem or pathway that their identifiers have in BiGG, VMH, KEGG or MetaCyc, so a group may be only a fragment of its pathway.

1. 4-hydroxybutanoyl-CoA dehydratase
   4-Hydroxybutanoyl-CoA -> H2O + Vinylacetyl-CoA  (cytosol)
   Genes: WP_014184903.1

2. R R  butanediol dehydrogenase, EC 1.1.1.4
   NAD+ + R R 2 3 Butanediol <-> H+ + NADH + R Acetoin  (cytosol)
   Genes: WP_014186570.1

3. Acetoin dehydrogenase, EC 1.1.1.303
   NAD+ + R Acetoin -> H+ + NADH + Diacetyl  (cytosol)
   Genes: WP_014184078.1

4. Acetoin dehydrogenase
   NADP+ + R Acetoin -> H+ + NADPH + Diacetyl  (cytosol)
   Genes: WP_014184078.1

5. Butyrate kinase, EC 2.7.2.7
   ATP + Butyrate (n-C4:0) -> ADP + Butanoyl phosphate  (cytosol)
   Genes: WP_014184058.1

6. Phosphate butyryltransferase, EC 2.3.1.19
   Butanoyl-CoA + Phosphate <-> CoA + Butanoyl phosphate  (cytosol)
   Genes: WP_014184059.1 or WP_014186637.1

7. HCO3 equilibration reaction, EC 4.2.1.1
   CO2 + H2O <-> H+ + Bicarbonate  (cytosol)
   Genes: WP_014184481.1 or WP_014187456.1 (can also be spontaneous)

Genes: WP_014184903.1, WP_014184078.1, WP_014186570.1, WP_014184058.1, WP_014184481.1, WP_014187456.1, WP_014184059.1, WP_014186637.1